A KEGG organism pathway
Organism: Agrilus planipennis (emerald ash borer) (Eukaryotes > Animals > Insects > Coleoptera)
Genes are placed on KEGG's reference pathway by orthology. The organism may not use every step.

Reactions
- Delta7-Avenasterol => 5-Dehydroavenasterol. Delta7-Avenasterol + 2 Ferrocytochrome b5 + Oxygen + 2 H+ <=> 5-Dehydroavenasterol + 2 Ferricytochrome b5 + 2 H2O (R07486, EC 1.14.19.20). Catalysed by Delta7-sterol 5-desaturase: 108734726.
- Isofucosterol => beta-Sitosterol. Isofucosterol + NADPH + H+ <=> beta-Sitosterol + NADP+ (R07488, EC 1.3.1.-). Catalysed by Delta24-sterol reductase: 108738175, 108734397.
- Episterol => 5-Dehydroepisterol. Episterol + 2 Ferrocytochrome b5 + Oxygen + 2 H+ <=> 5-Dehydroepisterol + 2 Ferricytochrome b5 + 2 H2O (R07491, EC 1.14.19.20). Catalysed by Delta7-sterol 5-desaturase: 108734726.
- 24-Methylenecholesterol => Campesterol. 24-Methylenecholesterol + NADPH + H+ <=> Campesterol + NADP+ (R07493, EC 1.3.1.-). Catalysed by Delta24-sterol reductase: 108738175, 108734397.
- 4,4-Dimethyl-5alpha-cholesta-8,14,24-trien-3beta-ol => 14-Demethyllanosterol. 14-Demethyllanosterol + NADP+ <=> 4,4-Dimethyl-5alpha-cholesta-8,14,24-trien-3beta-ol + NADPH + H+ (R05639, EC 1.3.1.70). Catalysed by Delta14-sterol reductase (lamin-B receptor): LBR (108738396).
- Zymosterol <=> 5alpha-Cholest-8-en-3beta-ol. Zymosterol + NADPH + H+ <=> 5alpha-Cholest-8-en-3beta-ol + NADP+ (R07498, EC 1.3.1.72). Catalysed by Delta24-sterol reductase: 108738175, 108734397.
- Lathosterol => 7-Dehydrocholesterol. Lathosterol + 2 Ferrocytochrome b5 + Oxygen + 2 H+ <=> 7-Dehydrocholesterol + 2 Ferricytochrome b5 + 2 H2O (R07215, EC 1.14.19.20). Catalysed by Delta7-sterol 5-desaturase: 108734726.
- Episterol => 5,7,24(28)-Ergostatrienol. Episterol + 2 Ferrocytochrome b5 + Oxygen + 2 H+ <=> 5,7,24(28)-Ergostatrienol + 2 Ferricytochrome b5 + 2 H2O (R07505). Catalysed by Delta7-sterol 5-desaturase: 108734726.
- 24-Methylenecholesterol => 24-epi-Campesterol. 24-Methylenecholesterol + NADPH + H+ <=> 24-epi-Campesterol + NADP+ (R11096, EC 1.3.1.-). Catalysed by Delta24-sterol reductase: 108738175, 108734397.
- Lanosterol <=> 24,25-Dihydrolanosterol. Lanosterol + NADPH + H+ <=> 24,25-Dihydrolanosterol + NADP+ (R03689, EC 1.3.1.72). Catalysed by Delta24-sterol reductase: 108738175, 108734397.
- 14-Demethyllanosterol <=> 4,4-Dimethyl-5alpha-cholesta-8-en-3beta-ol. 14-Demethyllanosterol + NADPH + H+ <=> 4,4-Dimethyl-5alpha-cholesta-8-en-3beta-ol + NADP+ (R07499, EC 1.3.1.72). Catalysed by Delta24-sterol reductase: 108738175, 108734397.
- 7-Dehydrodesmosterol <=> 7-Dehydrocholesterol. 7-Dehydrodesmosterol + NADPH + H+ <=> 7-Dehydrocholesterol + NADP+ (R07507, EC 1.3.1.72). Catalysed by Delta24-sterol reductase: 108738175, 108734397.
- Lathosterol <=> 5alpha-Cholesta-7,24-dien-3beta-ol. Lathosterol + NADP+ <=> 5alpha-Cholesta-7,24-dien-3beta-ol + NADPH + H+ (R05703, EC 1.3.1.72). Catalysed by Delta24-sterol reductase: 108738175, 108734397.
- Cholesterol <=> Desmosterol. Cholesterol + NADP+ <=> Desmosterol + H+ + NADPH (R01457, EC 1.3.1.72). Catalysed by Delta24-sterol reductase: 108738175, 108734397.
- Cholesterol <=> Cholesterol ester. Acyl-CoA + Cholesterol <=> CoA + Cholesterol ester (R01461, EC 2.3.1.26). Catalysed by sterol O-acyltransferase: 108733598.
- Cholesterol ester => Cholesterol. Cholesterol ester + H2O <=> Cholesterol + Fatty acid (R01462, EC 3.1.1.13). Catalysed by lysosomal acid lipase/cholesteryl ester hydrolase: 112906202, 108733096, 112904735, 112904856, 108733099, 108733143.

Name of this pathway: Steroid biosynthesis - Agrilus planipennis (emerald ash borer)
KEGG pathway apln00100
Class: Metabolism > Lipid metabolism
